Organism: Solimonas K1W22B-7, genome GCF_003428335.1 (Gammaproteobacteria); 1 of 6 orthologous groups of one pathway present.

- RnfB, Na+-translocating ferredoxin:NAD+ oxidoreductase RNF, RnfB subunit (COG2878; EC 7.2.1.2): D0B54_RS06990 (WP_117290489.1, 210 aa)
Not found in this genome: RnfA (COG4657), RnfC (COG4656), RnfD (COG4658), RnfE (COG4660), RnfG (COG4659)

Pathway or system: Na+-translocating Fd:NADH oxidoreductase.
